Glucosinolate biosynthesis - Photobacterium ganghwense
KEGG pathway pgh00966
Organism: Photobacterium ganghwense (Prokaryotes > Bacteria > other Gammaproteobacteria > Photobacterium)
Derived from the reference map by orthology, which does not show that the pathway is active here.
Only part of this genome's gene assignments is listed here.
Class: Metabolism > Biosynthesis of other secondary metabolites

[Reactions]
* L-Leucine <=> 4-Methyl-2-oxopentanoate. L-Leucine + 2-Oxoglutarate <=> 4-Methyl-2-oxopentanoate + L-Glutamate (R01090, EC 2.6.1.42). Catalysed by branched-chain amino acid aminotransferase: ilvE (FH974_15815).
* L-Valine <=> 3-Methyl-2-oxobutanoic acid. L-Valine + 2-Oxoglutarate <=> 3-Methyl-2-oxobutanoic acid + L-Glutamate (R01214, EC 2.6.1.42). Catalysed by branched-chain amino acid aminotransferase: ilvE.
* L-Isoleucine <=> (S)-3-Methyl-2-oxopentanoic acid. L-Isoleucine + 2-Oxoglutarate <=> (S)-3-Methyl-2-oxopentanoic acid + L-Glutamate (R02199, EC 2.6.1.42). Catalysed by branched-chain amino acid aminotransferase: ilvE.
* 2-(2'-Methylthio)ethylmalic acid <=> 3-(2'-Methylthio)ethylmalic acid (R08620, EC 4.2.1.170). Catalysed by 3-isopropylmalate/(R)-2-methylmalate dehydratase large subunit: leuC (FH974_13895).
* 2-Oxo-5-methylthiopentanoic acid <=> Homomethionine. 2-Oxo-5-methylthiopentanoic acid + L-Amino acid <=> Homomethionine + 2-Oxo acid (R08622, EC 2.6.1.-). Catalysed by branched-chain amino acid aminotransferase: ilvE.
* Sinigrin-6-phosphate => Allyl isothiocyanate. Sinigrin-6-phosphate + H2O <=> Allyl isothiocyanate + Sulfate + D-Glucose 6-phosphate (R13792, EC 3.2.1.86). Catalysed by 6-phospho-beta-glucosidase: ascB (FH974_23865).
* 2-(3'-Methylthio)propylmalic acid <=> 3-(3'-Methylthio)propylmalic acid (R08624, EC 4.2.1.170). Catalysed by 3-isopropylmalate/(R)-2-methylmalate dehydratase large subunit: leuC.
* 2-Oxo-6-methylthiohexanoic acid <=> Dihomomethionine. 2-Oxo-6-methylthiohexanoic acid + L-Amino acid <=> Dihomomethionine + 2-Oxo acid (R08626, EC 2.6.1.-). Catalysed by branched-chain amino acid aminotransferase: ilvE.
* 2-(4'-Methylthio)butylmalic acid <=> 3-(4'-Methylthio)butylmalic acid (R08628, EC 4.2.1.170). Catalysed by 3-isopropylmalate/(R)-2-methylmalate dehydratase large subunit: leuC.
* 2-(5'-Methylthio)pentylmalic acid <=> 3-(5'-Methylthio)pentylmalic acid (R08634, EC 4.2.1.170). Catalysed by 3-isopropylmalate/(R)-2-methylmalate dehydratase large subunit: leuC.
* 2-(6'-Methylthio)hexylmalic acid <=> 3-(6'-Methylthio)hexylmalic acid (R08641, EC 4.2.1.170). Catalysed by 3-isopropylmalate/(R)-2-methylmalate dehydratase large subunit: leuC.
* 2-(7'-Methylthio)heptylmalic acid <=> 3-(7'-Methylthio)heptylmalic acid (R08645, EC 4.2.1.170). Catalysed by 3-isopropylmalate/(R)-2-methylmalate dehydratase large subunit: leuC.
